Chloroalkane and chloroalkene degradation in Qiania dongpingensis
Subsystem of 2763669.3 (emmamglass/ProbioticsAndWomensHealth), a genome-scale metabolic model of Qiania dongpingensis. It holds 7 reactions and 12 genes.
The model file names no subsystems; reactions are grouped by the subsystem or pathway that their identifiers have in BiGG, VMH, KEGG or MetaCyc, so a group may be only a fragment of its pathway.
Identifiers like ceu:A7L45_06245 are KEGG genes, often of other species, which seem to stand in for this genome's matching genes.

reaction | equation | compartment | EC | gene rule | PMID
Reduced Ferredoxin:Acetylene Oxidoreductase (Atp-Hydrolysing) | Ethyne + H2O + ATP + H+ + Reducedferredoxin ⇌ Ethylene + ADP + Phosphate + Oxidizedferredoxin | cytosol | 1.18.6.1 | ceu:A7L45_06245 or meg:DKB62_06315 or gsn:YC6258_01910 or mdv:C5Q96_04625 | -
Chloroacetaldehyde:NAD+ oxidoreductase | 2-Chloroethanal + H2O + NAD ⇌ Chloroacetic acid + NADH + 2 H+ | cytosol | 1.2.1.-, 1.2.1.3 | blau:DQQ01_10875 | -
cis-1,3-Dichloropropene chlorohydrolase | cis-1,3-Dichloropropene + H2O ⇌ H+ + Cl- + cis-3-Chloro-2-propene-1-ol | cytosol | 3.8.1.5 | dia:Dtpsy_1592 | -
1,2-Dichloroethane halidohydrolase | Dutch liquid + H2O ⇌ 2-Chloroethanol + H+ + Cl- | cytosol | 3.8.1.5 | dia:Dtpsy_1592 | -
trans-1,3-Dichloropropene chlorohydrolase | trans-1,3-Dichloropropene + H2O ⇌ trans-3-Chloro-2-propene-1-ol + H+ + Cl- | cytosol | 3.8.1.5 | dia:Dtpsy_1592 | -
cis-3-Chloro-2-propene-1-ol:NAD+ oxidoreductase | cis-3-Chloro-2-propene-1-ol + NAD ⇌ cis-3-Chloroallyl aldehyde + NADH + H+ | cytosol | 1.1.1.1 | csci:HDCHBGLK_00499 or llr:llh_4810 or sth:STH2049 or bip:Bint_0115 or sbu:SpiBuddy_2716 or bfr:BF1290 | -
rxn06890 | H2O + cis-3-Chloroallyl aldehyde → cis-3-Chloroacrylic acid + 3 H+ | cytosol | 1.2.1.3 | blau:DQQ01_10875 | -